MapMan bin: Cytoskeleton organisation > actin and tubulin folding > post-CCT Tubulin folding pathway > TFC tubulin folding cofactors > cofactor (TFC-D)
Species: Fragaria vesca
Database: MapMan bin assignment (PLAZA 5.0)
Identifier: 20.3.3.1.4
Parent bin: Cytoskeleton organisation > actin and tubulin folding > post-CCT Tubulin folding pathway > TFC tubulin folding cofactors

Genes assigned to this bin (1):
- FvH4_7g07690
